Organism: Pinus taeda

Inferred computationally, by protein orthology, from the curated rice pathway; names of forms and residue numbers follow that pathway's proteins.

Steps in order:

1. aspartate-semialdehyde dehydrogenase
L-aspartyl-4-phosphate + NADPH + H+ -> L-aspartate-semialdehyde + NADP+ + Pi
Takes place in: cytosol
Catalysed by: aspartate-semialdehyde dehydrogenase, aspartate-semialdehyde dehydrogenase (NADP+) activity (EC 1.2.1.11)
Where:
  L-aspartyl-4-phosphate = 4-phospho-L-aspartic acid
  L-aspartate-semialdehyde = L-aspartic 4-semialdehyde
  aspartate-semialdehyde dehydrogenase = any of PITA_000023660-RA, Homologues of semialdehyde dehydrogenase (LOC_OS03G55280.1)
  Homologues of semialdehyde dehydrogenase (LOC_OS03G55280.1) = any of PITA_000030871-RA, PITA_000030870-RA
Next: step 2
Leads on, in another pathway, to: dihydrodipicolinate synthase

2. homoserine dehydrogenase
L-aspartate-semialdehyde + H+ + NAD(P)H -> homoserine + NAD(P)+
Takes place in: cytosol
Catalysed by: Homologues of bifunctional aspartokinase/homoserine dehydrogenase (LOC_OS12G03190.1), homoserine dehydrogenase activity (EC 1.1.1.3)
Where:
  NAD(P)H = any of NADH, NADPH
  homoserine = L-homoserine
  NAD(P)+ = any of NAD+, NADP+
  Homologues of bifunctional aspartokinase/homoserine dehydrogenase (LOC_OS12G03190.1) = any of PITA_000047435-RA, PITA_000004761-RA
Leads on, in another pathway, to: homoserine kinase

Members (5): PITA_000004761-RA, PITA_000023660-RA, PITA_000030870-RA, PITA_000030871-RA, PITA_000047435-RA

These steps make up the pathway: Homoserine biosynthesis
Plant Reactome R-PTA-1119295; GO: L-homoserine biosynthetic process (GO:0009090)

Parent pathway: Amino acid biosynthesis